Organism: Rheinheimera pacifica. Proteins placed by automatic annotation (unreviewed entries).

Member: apolipoprotein N-acyltransferase (EC 2.3.1.269). Genes: lnt (SAMN05660691_02773, A0A1H6MHM9)
  N-terminal S-1,2-diacyl-sn-glyceryl-L-cysteinyl-[lipoprotein] + a glycerophospholipid = N-acyl-S-1,2-diacyl-sn-glyceryl-L-cysteinyl-[lipoprotein] + a 2-acyl-sn-glycero-3-phospholipid + H(+) [RHEA:48228]

Pathway: lipoprotein biosynthesis (N-acyl transfer) (protein modification) in Rheinheimera pacifica.
